Organism: Candidatus Nitrosotenuis uzonensis. Proteins placed by automatic annotation (unreviewed entries).

Sub-pathway: D-glyceraldehyde 3-phosphate and beta-D-fructose 6-phosphate from D-ribose 5-phosphate and D-xylulose 5-phosphate (non-oxidative stage)
Step 2 of 3: transaldolase (EC 2.2.1.2). Genes: ywjH (NITUZ_40380, V6AUJ6)
  D-sedoheptulose 7-phosphate + D-glyceraldehyde 3-phosphate = D-erythrose 4-phosphate + beta-D-fructose 6-phosphate [RHEA:17053]

Pathway: pentose phosphate pathway (carbohydrate degradation) in Candidatus Nitrosotenuis uzonensis.
